Pathway: Protein export - Zonotrichia albicollis (white-throated sparrow)
KEGG pathway zab03060
Organism: Zonotrichia albicollis (white-throated sparrow) (Eukaryotes > Animals > Birds > Passeriformes)
Derived from the reference map by orthology, which does not show that the pathway is active here.
Class: Genetic Information Processing > Folding, sorting and degradation

The protein export is the active transport of proteins from the cytoplasm to the exterior of the cell, or to the periplasmic compartment in Gram-negative bacteria. The sec dependent pathway is the general protein export system that transports newly synthesized proteins into or across the cell membrane. The translocation channel is formed from a conserved trimeric membrane protein complex, called the Sec61/SecY complex. The twin-arginine translocation (Tat) pathway is another protein transport system that transports folded proteins in bacteria, archaea, and chloroplasts. Many Tat systems comprise three functionally different membrane proteins, TatA, TatB, and TatC, but TatA and TatE seem to have overlapping functions, with TatA having by far the more important role.

## Genes
- SRP54 (102061252): signal recognition particle 54 kDa protein [K03106; EC 3.6.5.4]
- SEC61A2 (102070477): protein transport protein Sec61 subunit alpha [K10956]
- SEC61A1 (102069407): protein transport protein Sec61 subunit alpha [K10956]
- SEC61B (106629216): protein transport protein Sec61 subunit beta [K09481]
- SEC61G (102066661): protein transport protein Sec61 subunit gamma isoform X1 [K07342]
- SEC62 (102062413): translocation protein SEC62 [K12275]
- SEC63 (102071822): translocation protein SEC63 homolog [K09540]
- HSPA5 (102066388): endoplasmic reticulum chaperone BiP [K09490; EC 5.6.1.10]
- SRP9 (102071064): signal recognition particle 9 kDa protein [K03109]
- SRP14 (102073967): signal recognition particle 14 kDa protein [K03104]
- SRP72 (102073869): signal recognition particle subunit SRP72 [K03108]
- SRP68 (102061228): signal recognition particle subunit SRP68 [K03107]
- SRP19 (102070263): signal recognition particle 19 kDa protein [K03105]
- SRPRA (102064207): signal recognition particle receptor subunit alpha [K13431]
- GET4 (102060566): Golgi to ER traffic protein 4 homolog [K23387]
- SGTA (102062807): small glutamine-rich tetratricopeptide repeat-containing protein alpha [K16365]
- GET1 (102066392): tail-anchored protein insertion receptor WRB [K22384]
- TMEM208 (102070538): transmembrane protein 208 [K27164]
- SPCS1 (102069518): signal peptidase complex subunit 1 [K12946; EC 3.4.-.-]
- SPCS2 (102072205): signal peptidase complex subunit 2 [K12947; EC 3.4.-.-]
- SPCS3 (102072704): signal peptidase complex subunit 3 [K12948; EC 3.4.-.-]
- SEC11A (102067146): signal peptidase complex catalytic subunit SEC11A [K13280; EC 3.4.21.89]
- SEC11C (102074861): signal peptidase complex catalytic subunit SEC11C [K13280; EC 3.4.21.89]
- IMMP1L (102068577): mitochondrial inner membrane protease subunit 1 [K09647; EC 3.4.21.-]
- IMMP2L (102074144): mitochondrial inner membrane protease subunit 2 isoform X1 [K09648; EC 3.4.21.-]
